Organism: Microbacter margulisiae. Proteins placed by automatic annotation (unreviewed entries).

Sub-pathway: L-methionine from S-methyl-5-thio-alpha-D-ribose 1-phosphate
Step 1 of 6: S-methyl-5-thioribose-1-phosphate isomerase (EC 5.3.1.23). Genes: mtnA (FHX64_001473, A0A7W5H229)
  5-(methylsulfanyl)-alpha-D-ribose 1-phosphate = 5-(methylsulfanyl)-D-ribulose 1-phosphate [RHEA:19989]

Pathway: L-methionine biosynthesis via salvage pathway (amino-acid biosynthesis) in Microbacter margulisiae.
